Exchange and demand reactions in Lewinella persica DSM 23188
Subsystem of EMBL GEMs Lewinella persica DSM 23188, a genome-scale metabolic model of Lewinella persica DSM 23188. It holds 168 reactions.

Boundary reactions, extracellular space, both ways: D-Glucose; H2O; H+; Bicarbonate; 2-Phosphoglycolate; L-Leucine; 3 Hydroxyphenylacetic acid; 3-Methylbutanoic acid; 3-Oxoadipate; L-alanine-D-glutamate-meso-2,6-diaminoheptanedioate; L-Alanine; Chloride; L-alanine-D-glutamate-meso-2,6-diaminoheptanedioate-D-alanine; 5-Dehydro-D-gluconate; 5-Methylthio-D-ribose; L-Arabinose; L Arabinitol; 4-Aminobutanoate; Acetoacetate; Acetaldehyde; Acetate; Phosphate; Ammonium; L-Malate; D-Alanyl-D-alanine; D-Alanine; Glycine; L-Arginine; Cys-Gly; Maltose; Maltotriose; Starch n=1200 repeat units (300 repeat units amylose, 900 repeat units amylopectin, corresponds to potatoe starch); Amylose (n=300 repeat units, alpha-1,4-glc); N-Acetyl-D-glucosamine(anhydrous)N-Acetylmuramic acid; D Arabinose; Fe3+; L-Lysine; Ornithine; L-Aspartate; Potassium; L-Proline; Cellobiose; Methanol; Butyrate (n-C4:0); Calcium; Catechol; Cellulose (n=4 repeating units); Choline sulfate; Citrate; Magnesium; Mn2+; Co2+; Zinc; Succinate; Formate; Cold adapted KDO(2)-lipid (A); Oxalate; CO2; Cu2+; Cu+; O2; L-Glutamate; Cytidine; Decanoate (n-C10:0); Deoxycytidine; D-Serine; Celluose (n=500 repeating units, beta-1,4 glc); Phosphoethanolamine KDO(2)-lipid (A); D-Galacturonate; Hexadecenoate (n-C16:1); Ethanolamine; Ethanesulfonate; Ethanesulfonate; Ethanol; H2; Fe2+; Ferrichrome; Ferrichrome minus Fe(III); Enterochelin; Fe-enterobactin; L-Fucose; Sn-Glycero-3-phosphoethanolamine; D-Galactose; D-Galactonate; Galactitol; Reduced glutathione; D-Gluconate; Glucomannan (n=6 repeat units, glc beta-1,4 man); D Gluconate; D-Glucuronate; Beta-1,3/1,4-glucan (Barley, n=1500, Glc beta1->3,4 Glc); Beta-1,3/1,4-glucan (Barley, n=6, Glc beta1->3,4 Glc); Beta-1,3/1,4-glucan (Barley, n=4, Glc beta1->3,4 Glc); D-Glyceraldehyde; Glycine betaine; Glycolate; Glycogen (n=1500 repeat units) (glc alpha 1,4/6 glc); Glycerol; 4-Amino-4-deoxy-L-arabinose modified core oligosaccharide lipid A (G. metallireducens, variant 1); 4-Amino-4-deoxy-L-arabinose modified core oligosaccharide lipid A (G. metallireducens, variant 2); Guanine; Hydrogen sulfide; 3-hydroxycinnamic acid; L-Histidine; 4-Hydroxyphenylacetate; 3-(3-hydroxy-phenyl)propionate; Hypoxanthine; Taurine; Isobutyrate; L-Idonate; L-Isoleucine; Myo-Inositol; Isethionic acid; Isethionate; KDO(2)-lipid IV(A); Lactose; L-Lactate; Laminaribiose; Laminarin (n=30 repeat units, beta -1,3 glc); D-Malate; Maltoheptaose; Melibiose; Undecaprenyl diphosphate; Methanesulfonate; NMN; Nitrite; Nitrate; Uridine; Undecaprenyl diphosphate galactose-rhamnose-mannose-abequose-acetyl; Octanoate (n-C8:0); Phenylacetic acid; Phthiocerol dimycocerosate A (Mtb); (R)-Pantothenate; Propionate (n-C3:0); O-Phospho-L-serine; Putrescine; Pullulan (n=1200 repeat units, alpha-1,4 and alph-1,6 bounds); Pyruvate; Sulfate; L-Valine; Raffinose; Spermidine; Urea; L-Rhamnose; Salmochelin-S4-Fe-III; Salmochelin-S4; D-Sorbitol; Sulfur; Sulfoacetate; Sulfoacetate.

Boundary reactions, extracellular space, both ways: L-tartrate; Thiamin; Thymidine; Toluene; Trehalose; Thiosulfate; Undecaprenyl phosphate; Xanthosine; Xylan (12 backbone units, 3 glcur side chain); Xylan (4 backbone units, 1 glcur side chain); Xylan (8 backbone units, 2 glcur side chain); Xylotriose; D-Xylose; Xylobiose.

Boundary reactions, cytosol, leaves the system: 5'-deoxyribose; Heme O; Lipoate (protein bound); Siroheme.